Organism: Oryza brachyantha
Source: MapMan bin assignment (PLAZA 5.0)

Genes assigned to this bin (2):
- LOC102700730 (40S ribosomal protein S3-3)
- LOC102708910 (40S ribosomal protein S3-1-like)

MapMan bin: Protein biosynthesis > ribosome biogenesis > small ribosomal subunit (SSU) > SSU proteome > component RPS3
Identifier: 17.1.3.1.3
Parent bin: Protein biosynthesis > ribosome biogenesis > small ribosomal subunit (SSU) > SSU proteome
